# Efferocytosis - Xanthobacter dioxanivorans
KEGG pathway xdi04148
Organism: Xanthobacter dioxanivorans (Prokaryotes > Bacteria > Alphaproteobacteria > Xanthobacter)
Genes are placed on KEGG's reference pathway by orthology. The organism may not use every step.
Class: Cellular Processes > Transport and catabolism

## Genes
- EZH22_29425: arginase family protein [K01476; EC 3.5.3.1]
- EZH22_05485: type III PLP-dependent enzyme [K01581; EC 4.1.1.17]
- EZH22_14820: alanine racemase [K01581; EC 4.1.1.17]
- petA (EZH22_11450): ubiquinol-cytochrome c reductase iron-sulfur subunit [K00411; EC 7.1.1.8]
